A KEGG organism pathway
Organism: Urbifossiella limnaea (Prokaryotes > Bacteria > Planctomycetota > Urbifossiella)
The steps and any description are KEGG's general ones. This genome's genes are matched to them by orthology.

## Reaction sequence 1 (genes listed for only part of it)
1) Glycine => L-Serine. 5,10-Methylenetetrahydrofolate + Glycine + H2O <=> Tetrahydrofolate + L-Serine (R00945, EC 2.1.2.1). Catalysed by glycine hydroxymethyltransferase: glyA (ETAA1_24450).
2) L-Serine => Hydroxypyruvate. L-Serine + Glyoxylate <=> Hydroxypyruvate + Glycine (R00588, EC 2.6.1.45). Catalysed by alanine-glyoxylate transaminase / serine-glyoxylate transaminase / serine-pyruvate transaminase: pucG (ETAA1_35480).
3) Hydroxypyruvate => D-Glycerate. Reaction R01388. No gene is listed for this step.
4) D-Glycerate => 2-Phospho-D-glycerate. D-Glycerate + ATP <=> 2-Phospho-D-glycerate + ADP (R08572, EC 2.7.1.165). Catalysed by glycerate 2-kinase: ttuD (ETAA1_25920).
5) 2-Phospho-D-glycerate <=> Phosphoenolpyruvate. 2-Phospho-D-glycerate <=> Phosphoenolpyruvate + H2O (R00658, EC 4.2.1.11). Catalysed by enolase 1/2/3: eno (ETAA1_19180).
6) Phosphoenolpyruvate => Oxaloacetate. Orthophosphate + Oxaloacetate <=> H2O + Phosphoenolpyruvate + CO2 (R00345, EC 4.1.1.31). Catalysed by phosphoenolpyruvate carboxylase: ppc (ETAA1_34690).
7) Oxaloacetate => (S)-Malate. (S)-Malate + NAD+ <=> Oxaloacetate + NADH + H+ (R00342, EC 1.1.1.37). Catalysed by malate dehydrogenase: mdh_2 (ETAA1_31500).
8) (S)-Malate => L-Malyl-CoA. Reaction R01256. No gene is listed for this step.
9) L-Malyl-CoA => Glyoxylate. Reaction R00473. No gene is listed for this step.
10) Glyoxylate => Glycine. Reaction R00588 (pucG), as in step 2 of reaction sequence 1.

## Reaction sequence 2 (genes listed for only part of it)
1) D-Glyceraldehyde 3-phosphate => (5-Formylfuran-3-yl)methyl phosphate. (5-Formylfuran-3-yl)methyl phosphate + Orthophosphate + 2 H2O <=> 2 D-Glyceraldehyde 3-phosphate (R10935, EC 4.2.3.153). Catalysed by (5-formylfuran-3-yl)methyl phosphate synthase: ETAA1_44760.
2) (5-Formylfuran-3-yl)methyl phosphate => [5-(Aminomethyl)furan-3-yl]methyl phosphate. Reaction R11038. No gene is listed for this step.
3) [5-(Aminomethyl)furan-3-yl]methyl phosphate => [5-(Aminomethyl)furan-3-yl]methyl diphosphate. [5-(Aminomethyl)furan-3-yl]methyl phosphate + ATP <=> [5-(Aminomethyl)furan-3-yl]methyl diphosphate + ADP (R11039, EC 2.7.4.31). Catalysed by 5-(aminomethyl)-3-furanmethanol phosphate kinase: ETAA1_22100.
4) New starting compound: L-Tyrosine => Tyramine. Reaction R00736. No gene is listed for this step.
5) Tyramine => gamma-Glutamyltyramine. ATP + Tyramine + L-Glutamate <=> ADP + Orthophosphate + gamma-Glutamyltyramine (R10902, EC 6.3.4.24). Catalysed by tyramine---L-glutamate ligase: ETAA1_22520.
6) [5-(Aminomethyl)furan-3-yl]methyl diphosphate + gamma-Glutamyltyramine => (4-{4-[2-(gamma-L-Glutamylamino)ethyl]phenoxymethyl}furan-2-yl)methanamine. [5-(Aminomethyl)furan-3-yl]methyl diphosphate + gamma-Glutamyltyramine <=> (4-{4-[2-(gamma-L-Glutamylamino)ethyl]phenoxymethyl}furan-2-yl)methanamine + Diphosphate (R11040, EC 2.5.1.131). Catalysed by (4-(4-[2-(gamma-L-glutamylamino)ethyl]phenoxymethyl)furan-2-yl)methanamine synthase: ETAA1_22110.

## Further reactions
* CO2 => Formylmethanofuran. Formylmethanofuran + 2 Oxidized ferredoxin + H2O <=> Methanofuran + 2 Reduced ferredoxin + CO2 + 2 H+ (R03015, EC 1.2.7.12). Catalysed by formylmethanofuran dehydrogenase subunit A: fhcA_1 (ETAA1_28600), fhcA_2 (ETAA1_48450); formylmethanofuran dehydrogenase subunit B: fhcB (ETAA1_48640); formylmethanofuran dehydrogenase subunit C: fhcC_1 (ETAA1_19200), fhcC_2 (ETAA1_48460); formylmethanofuran dehydrogenase subunit D: ETAA1_48420.
* Formylmethanofuran => 5-Formyl-5,6,7,8-tetrahydromethanopterin. Formylmethanofuran + 5,6,7,8-Tetrahydromethanopterin <=> Methanofuran + 5-Formyl-5,6,7,8-tetrahydromethanopterin (R03390, EC 2.3.1.101). Catalysed by formylmethanofuran--tetrahydromethanopterin N-formyltransferase: fhcD_1 (ETAA1_01420), fhcD_2 (ETAA1_48410).
* 5-Formyl-5,6,7,8-tetrahydromethanopterin <=> 5,10-Methenyltetrahydromethanopterin. 5,10-Methenyltetrahydromethanopterin + H2O <=> 5-Formyl-5,6,7,8-tetrahydromethanopterin + H+ (R03464, EC 3.5.4.27). Catalysed by methenyltetrahydromethanopterin cyclohydrolase: mch (ETAA1_18410).
* Acetate <=> Acetyl phosphate. ATP + Acetate <=> ADP + Acetyl phosphate (R00315, EC 2.7.2.1). Catalysed by acetate kinase: ackA (ETAA1_39690).
* Acetate <=> Acetyl-CoA. ATP + Acetate + CoA <=> AMP + Diphosphate + Acetyl-CoA (R00235, EC 6.2.1.1). Catalysed by acetyl-CoA synthetase: acsA (ETAA1_63230).
* (2R)-3-Sulfolactate => 3-Sulfopyruvate. (2R)-3-Sulfolactate + NAD+ <=> 3-Sulfopyruvate + NADH + H+ (R07136, EC 1.1.1.37). Catalysed by malate dehydrogenase: mdh_2.
* D-Fructose 6-phosphate => D-Fructose 1,6-bisphosphate. ATP + D-Fructose 6-phosphate <=> ADP + D-Fructose 1,6-bisphosphate (R00756, EC 2.7.1.11). Catalysed by 6-phosphofructokinase 1: pfp_2 (ETAA1_43300); ATP-dependent phosphofructokinase / diphosphate-dependent phosphofructokinase: pfp_1 (ETAA1_33840).
* 3-Phospho-D-glycerate => 3-Phosphonooxypyruvate. 3-Phospho-D-glycerate + NAD+ <=> 3-Phosphonooxypyruvate + NADH + H+ (R01513, EC 1.1.1.95). Catalysed by D-3-phosphoglycerate dehydrogenase / 2-oxoglutarate reductase: serA_1 (ETAA1_11830), serA_2 (ETAA1_54170).
* L-Serine => 5,10-Methylenetetrahydromethanopterin. L-Serine + 5,6,7,8-Tetrahydromethanopterin <=> 5,10-Methylenetetrahydromethanopterin + Glycine + H2O (R09099, EC 2.1.2.1). Catalysed by glycine hydroxymethyltransferase: glyA.
* 5,10-Methylenetetrahydromethanopterin => 5,10-Methenyltetrahydromethanopterin. 5,10-Methylenetetrahydromethanopterin + NADP+ <=> 5,10-Methenyltetrahydromethanopterin + NADPH (R08059, EC 1.5.1.-). Catalysed by methylenetetrahydrofolate/methylenetetrahydromethanopterin dehydrogenase (NADP+): mtdA (ETAA1_52350).
* 2-Phospho-D-glycerate <=> 3-Phospho-D-glycerate (R01518, EC 5.4.2.11, 5.4.2.12). Catalysed by 2,3-bisphosphoglycerate-dependent phosphoglycerate mutase: gpgP (ETAA1_35700); 2,3-bisphosphoglycerate-independent phosphoglycerate mutase: ETAA1_51210, ETAA1_62860.
* CO2 => Formate. Formate + NADP+ <=> CO2 + NADPH + H+ (R00134, EC 1.17.1.10). Catalysed by formate dehydrogenase (NADP+) alpha subunit: ETAA1_06170.
* Formylmethanofuran => Formate. Formylmethanofuran + H2O <=> Formate + Methanofuran (R08060, EC 1.2.7.12). Catalysed by formylmethanofuran dehydrogenase subunit A: fhcA_1, fhcA_2; formylmethanofuran dehydrogenase subunit B: fhcB; formylmethanofuran dehydrogenase subunit C: fhcC_1, fhcC_2; formylmethanofuran dehydrogenase subunit D: ETAA1_48420.
* Acetyl-CoA => Pyruvate. 2 Reduced ferredoxin + Acetyl-CoA + CO2 + 2 H+ <=> 2 Oxidized ferredoxin + Pyruvate + CoA (R01196, EC 1.2.7.1). Catalysed by pyruvate ferredoxin oxidoreductase beta subunit: porB (ETAA1_03370).
* S-(Hydroxymethyl)glutathione => S-Formylglutathione. S-(Hydroxymethyl)glutathione + NAD+ <=> S-Formylglutathione + NADH + H+ (R06983, EC 1.1.1.284). Catalysed by S-(hydroxymethyl)glutathione dehydrogenase / alcohol dehydrogenase: xylB_1 (ETAA1_18250).
* 5,6,7,8-Tetrahydromethanopterin + Formaldehyde => 5,10-Methylenetetrahydromethanopterin. 5,6,7,8-Tetrahydromethanopterin + Formaldehyde <=> 5,10-Methylenetetrahydromethanopterin + H2O (R08058, EC 4.2.1.147). Catalysed by 5,6,7,8-tetrahydromethanopterin hydro-lyase: fae_1 (ETAA1_04000), fae_2 (ETAA1_52360).

## Compounds on the reference map, across all species
CO2; Pyruvate; Acetyl-CoA; Acetate; Oxaloacetate; Glycine; Glyoxylate; Formate; L-Serine; Formaldehyde; Phosphoenolpyruvate; L-Tyrosine; D-Fructose 6-phosphate; Tetrahydrofolate; Glycerone phosphate; D-Glyceraldehyde 3-phosphate; Methanol; 5,10-Methylenetetrahydrofolate; (S)-Malate; Hydroxypyruvate; Glycerone; 3-Phospho-D-glycerate; D-Ribulose 5-phosphate; Methylamine; Acetyl phosphate; D-Xylulose 5-phosphate; CO; D-Glycerate; 2-Oxoadipate; D-Fructose 1,6-bisphosphate; Tyramine; Dimethylamine; Trimethylamine; Sulfoacetaldehyde; 2-Phospho-D-glycerate; Methanofuran; Coenzyme F420; Formylmethanofuran; O-Phospho-L-serine; S-Formylglutathione; N-Methyl-L-glutamate; Reduced coenzyme F420; Trimethylamine N-oxide; 5,6,7,8-Tetrahydromethanopterin; 5-Formyl-5,6,7,8-tetrahydromethanopterin; Methane; 3-Phosphonooxypyruvate; Coenzyme M; 2-(Methylthio)ethanesulfonate; 5,10-Methenyltetrahydromethanopterin; L-Malyl-CoA; 5,10-Methylenetetrahydromethanopterin; 5-Methyl-5,6,7,8-tetrahydromethanopterin; Coenzyme B; 5-Amino-6-(1-D-ribitylamino)uracil; Coenzyme M 7-mercaptoheptanoylthreonine-phosphate heterodisulfide; 3-Sulfopyruvate; D-arabino-Hex-3-ulose 6-phosphate; (2R)-O-Phospho-3-sulfolactate; (2R)-3-Sulfolactate; S-(Hydroxymethyl)glutathione; (R)-(Homo)2-citrate; 2-Oxopimelate; 2-Oxosuberate; 7-Oxoheptanoic acid; 7-Mercaptoheptanoic acid; 7-Mercaptoheptanoylthreonine; (-)-threo-Iso(homo)2-citrate; (R)-(Homo)3-citrate; (-)-threo-Iso(homo)3-citrate; 5-Methyl-H4SPT; Tetrahydrosarcinapterin; Coenzyme F420-3; Coenzyme F420-1; Coenzyme F420-0; 7,8-Didemethyl-8-hydroxy-5-deazariboflavin; (2S)-Lactyl-2-diphospho-5'-guanosine; (2S)-2-Phospholactate; cis-(Homo)2-aconitate; cis-(Homo)3-aconitate; gamma-Glutamyltyramine; (5-Formylfuran-3-yl)methyl phosphate; [5-(Aminomethyl)furan-3-yl]methyl phosphate; [5-(Aminomethyl)furan-3-yl]methyl diphosphate; (4-{4-[2-(gamma-L-Glutamylamino)ethyl]phenoxymethyl}furan-2-yl)methanamine; 5-Amino-5-(4-hydroxybenzyl)-6-(D-ribitylimino)-5,6-dihydrouracil; Dehydro coenzyme F420-0; Enolpyruvoyl-2-diphospho-5'-guanosine

This pathway is Methane metabolism - Urbifossiella limnaea.
KEGG pathway uli00680
Class: Metabolism > Energy metabolism

Methane is metabolized principally by methanotrophs and methanogens in the global carbon cycle. Methanotrophs consume methane as the only source of carbon, while methanogens produce methane as a metabolic byproduct. Methylotrophs, which are microorganisms that can obtain energy for growth by oxidizing one-carbon compounds, such as methanol and methane, are situated between methanotrophs and methanogens. Methanogens can obtain energy for growth by converting a limited number of substrates to methane under anaerobic conditions. Three types of methanogenic pathways are known: CO2 to methane, methanol to methane, and acetate to methane. Methanogens use 2-mercaptoethanesulfonate (CoM; coenzyme M) as the terminal methyl carrier in methanogenesis and have four enzymes for CoM biosynthesis. Coenzyme B-Coenzyme M heterodisulfide reductase (Hdr), requiring for the final reaction steps of methanogenic pathway, is divided into two types: cytoplasmic HdrABC in most methanogens and membrane-bound HdrED in Methanosarcina species. In methanotrophs and methyltrophs methane is oxidized to form formaldehyde, which is at the diverging point for further oxidation to CO2 for energy source and assimilation for biosynthesis. There are three pathways that convert formaldehyde to C2 or C3 compounds: serine pathway, ribulose monophosphate pathway, and xylulose monophosphate pathway. The first two pathways are found in prokaryotes and the third is found in yeast. As a special case of methylotrophs, various amines can be used as carbon sources in trimethylamine metabolism.

## Related pathways
* Glycolysis / Gluconeogenesis; Pentose phosphate pathway; Glycine, serine and threonine metabolism; Lysine biosynthesis; Glyoxylate and dicarboxylate metabolism; Other carbon fixation pathways; Riboflavin metabolism; Folate biosynthesis; Nitrogen metabolism; Sulfur metabolism
